Organism: Candidatus Pseudoramibacter fermentans. Proteins placed by automatic annotation (unreviewed entries).

Sub-pathway: acetyl-CoA from acetate
Step 1 of 2: acetate kinase (EC 2.7.2.1). Genes: ackA (FRC53_05000, A0A6L5GRJ6)
  acetate + ATP = acetyl phosphate + ADP [RHEA:11352]

Pathway: acetyl-CoA biosynthesis (metabolic intermediate biosynthesis) in Candidatus Pseudoramibacter fermentans.
